4 hydroxyphenylacetate catabolism in Anoxybacillus gonensis G2
Subsystem of EMBL GEMs Anoxybacillus gonensis G2, a genome-scale metabolic model of Anoxybacillus gonensis G2. It holds 7 reactions and 1 gene.
The model file names no subsystems; reactions are grouped by the subsystem or pathway that their identifiers have in BiGG, VMH, KEGG or MetaCyc, so a group may be only a fragment of its pathway.

- FADH2 + O2 + 4-Hydroxyphenylacetate → FAD + H2O + 3-4-Dihydroxyphenylacetate in the cytosol. 4 hydroxyphenylacetate 3 monooxygenase FADH2 (EC 1.14.14.9), no gene assigned.
- O2 + 3-4-Dihydroxyphenylacetate → H+ + 2-Hydroxy-5-carboxymethylmuconate-Semialdehyde in the cytosol. 3 4 dihydroxyphenylacetate 2 3 dioxygenase (EC 1.13.11.15), no gene assigned.
- H2O + NAD+ + 2-Hydroxy-5-carboxymethylmuconate-Semialdehyde → 2 H+ + NADH + 5-Carboxymethyl-2-hydroxymuconate in the cytosol. 4 carboxy 2 hydroxymuconate 6 semialdehyde dehydrogenase (EC 1.2.1.60), no gene assigned.
- 5-Carboxymethyl-2-hydroxymuconate → 5-Carboxy-2-oxohept-3-enedioate in the cytosol. 5 carboxymethyl 2 hydroxymuconate delta isomerase (EC 5.3.3.10), no gene assigned.
- H+ + 5-Carboxy-2-oxohept-3-enedioate → CO2 + 2-Hydroxyhepta-2-4-dienedioate in the cytosol. 5 carboxy 2 oxohept 3 enedioate decarboxylation, encoded by WP_019417929.1.
- H2O + 2-Hydroxyhepta-2-4-dienedioate → 4-Hydroxy-2-ketopimelate in the cytosol. 2hh24dd hydratase, no gene assigned.
- 4-Hydroxy-2-ketopimelate → Pyruvate + Succinic semialdehyde in the cytosol. 4h2kpi Lyase (EC 4.1.2.52), no gene assigned.